MapMan bin: Protein biosynthesis > ribosome biogenesis > large ribosomal subunit (LSU) > LSU processome > pre-60S ribosomal subunit nuclear assembly > assembly factor (RPF1)
Species: Solanum lycopersicum
Database: MapMan bin assignment (MapMan store resource 539)
Identifier: 17.1.2.2.1.4
Parent bin: Protein biosynthesis > ribosome biogenesis > large ribosomal subunit (LSU) > LSU processome > pre-60S ribosomal subunit nuclear assembly

Genes assigned to this bin (1):
- Solyc11g066280
